# Cell wall organisation > hemicellulose > xyloglucan > modification and degradation > xyloglucan endotransglucosylase/hydrolase

Organism: Daucus carota
Source: MapMan bin assignment (PLAZA 5.0)

Genes assigned to this bin (5):
- DCAR_006182
- DCAR_009307
- DCAR_015005
- DCAR_015513
- DCAR_018774

Identifier: 21.2.1.2.6
Parent bin: Cell wall organisation > hemicellulose > xyloglucan > modification and degradation
